A KEGG organism pathway
Organism: Pelodiscus sinensis (Chinese soft-shelled turtle) (Eukaryotes > Animals > Reptiles > Testudines)
Derived from the reference map by orthology, which does not show that the pathway is active here.

Reaction sequence 1
Step 1: alpha-D-Glucose => alpha-D-Glucose 6-phosphate. ATP + alpha-D-Glucose <=> ADP + alpha-D-Glucose 6-phosphate (R01786, EC 2.7.1.1, 2.7.1.2). Catalysed by hexokinase: 102447192, HK1 (102451343), 102451581; glucokinase: GCK (102457711). Alternatively: alpha-D-Glucose + ADP <=> alpha-D-Glucose 6-phosphate + AMP (R09085, EC 2.7.1.147). Catalysed by ADP-dependent glucokinase: ADPGK (102444452).
Step 2: alpha-D-Glucose 6-phosphate <=> D-Fructose 6-phosphate (R13199, EC 5.3.1.9). Catalysed by glucose-6-phosphate isomerase: GPI (102457553).
Step 3: D-Fructose 6-phosphate => D-Fructose 1,6-bisphosphate. ATP + D-Fructose 6-phosphate <=> ADP + D-Fructose 1,6-bisphosphate (R00756, EC 2.7.1.11). Catalysed by 6-phosphofructokinase 1: PFKM (102448872), PFKL (102450200), PFKP (102461918).
Step 4: D-Fructose 1,6-bisphosphate <=> Glycerone phosphate + D-Glyceraldehyde 3-phosphate (R01068, EC 4.1.2.13). Catalysed by fructose-bisphosphate aldolase, class I: ALDOB (102447955), ALDOA (102449400), ALDOC (102452253).
Step 5: Glycerone phosphate <=> D-Glyceraldehyde 3-phosphate. D-Glyceraldehyde 3-phosphate <=> Glycerone phosphate (R01015, EC 5.3.1.1). Catalysed by triosephosphate isomerase (TIM): TPI1 (102452390).
Step 6: D-Glyceraldehyde 3-phosphate <=> 3-Phospho-D-glyceroyl phosphate. D-Glyceraldehyde 3-phosphate + Orthophosphate + NAD+ <=> 3-Phospho-D-glyceroyl phosphate + NADH + H+ (R01061, EC 1.2.1.12). Catalysed by glyceraldehyde 3-phosphate dehydrogenase (phosphorylating): GAPDH (102462433); glyceraldehyde-3-phosphate dehydrogenase (phosphorylating), spermatogenic: GAPDHS (102449076).
Step 7: 3-Phospho-D-glyceroyl phosphate <=> 3-Phospho-D-glycerate. ATP + 3-Phospho-D-glycerate <=> ADP + 3-Phospho-D-glyceroyl phosphate (R01512, EC 2.7.2.3). Catalysed by phosphoglycerate kinase: PGK1 (102452961).
Step 8: 3-Phospho-D-glycerate <=> 2-Phospho-D-glycerate. 2-Phospho-D-glycerate <=> 3-Phospho-D-glycerate (R01518, EC 5.4.2.11). Catalysed by 2,3-bisphosphoglycerate-dependent phosphoglycerate mutase: PGAM1 (102453933), PGAM2 (142820944); bisphosphoglycerate/phosphoglycerate mutase: BPGM (102447629).
Step 9: 2-Phospho-D-glycerate <=> Phosphoenolpyruvate. 2-Phospho-D-glycerate <=> Phosphoenolpyruvate + H2O (R00658, EC 4.2.1.11). Catalysed by enolase 1/2/3: ENO2 (102451741), ENO3 (102454770), ENO1 (102463011); enolase 4: ENO4 (102449154).
Step 10: Phosphoenolpyruvate => Pyruvate. ATP + Pyruvate <=> ADP + Phosphoenolpyruvate (R00200, EC 2.7.1.40). Catalysed by pyruvate kinase: PKM (102456798); pyruvate kinase isozymes R/L: PKLR (142819737).

Reaction sequence 2
Step 1: Oxaloacetate => Phosphoenolpyruvate. GTP + Oxaloacetate <=> GDP + Phosphoenolpyruvate + CO2 (R00431, EC 4.1.1.32). Catalysed by phosphoenolpyruvate carboxykinase (GTP): PCK1 (102462679), 106731579. Alternatively: ITP + Oxaloacetate <=> IDP + Phosphoenolpyruvate + CO2 (R00726, EC 4.1.1.32). Catalysed by phosphoenolpyruvate carboxykinase (GTP): PCK1, 106731579.
Step 2: Phosphoenolpyruvate <=> 2-Phospho-D-glycerate. Reaction R00658 (ENO2, ENO3, ENO1, ENO4), as in step 9 of reaction sequence 1.
Step 3: 2-Phospho-D-glycerate <=> 3-Phospho-D-glycerate. Reaction R01518 (PGAM1, PGAM2, BPGM), as in step 8 of reaction sequence 1.
Step 4: 3-Phospho-D-glycerate <=> 3-Phospho-D-glyceroyl phosphate. Reaction R01512 (PGK1), as in step 7 of reaction sequence 1.
Step 5: 3-Phospho-D-glyceroyl phosphate <=> D-Glyceraldehyde 3-phosphate. Reaction R01061 (GAPDH, GAPDHS), as in step 6 of reaction sequence 1.
Step 6: D-Glyceraldehyde 3-phosphate <=> Glycerone phosphate. Reaction R01015 (TPI1), as in step 5 of reaction sequence 1.
Step 7: Glycerone phosphate + D-Glyceraldehyde 3-phosphate <=> D-Fructose 1,6-bisphosphate. Reaction R01068 (ALDOB, ALDOA, ALDOC), as in step 4 of reaction sequence 1.
Step 8: D-Fructose 1,6-bisphosphate => D-Fructose 6-phosphate. D-Fructose 1,6-bisphosphate + H2O <=> D-Fructose 6-phosphate + Orthophosphate (R00762, EC 3.1.3.11). Catalysed by fructose-1,6-bisphosphatase I: 102445123, FBP1 (102447388).

Reaction sequence 3
Step 1: Pyruvate + Thiamin diphosphate => 2-(alpha-Hydroxyethyl)thiamine diphosphate. Pyruvate + Thiamin diphosphate <=> 2-(alpha-Hydroxyethyl)thiamine diphosphate + CO2 (R00014, EC 1.2.4.1). Catalysed by pyruvate dehydrogenase E1 component subunit alpha: PDHA1 (102462717); pyruvate dehydrogenase E1 component subunit beta: PDHB (102448901).
Step 2: 2-(alpha-Hydroxyethyl)thiamine diphosphate + Enzyme N6-(lipoyl)lysine <=> [Dihydrolipoyllysine-residue acetyltransferase] S-acetyldihydrolipoyllysine + Thiamin diphosphate (R03270, EC 1.2.4.1). Catalysed by pyruvate dehydrogenase E1 component subunit alpha: PDHA1; pyruvate dehydrogenase E1 component subunit beta: PDHB.
Step 3: [Dihydrolipoyllysine-residue acetyltransferase] S-acetyldihydrolipoyllysine <=> Acetyl-CoA + Enzyme N6-(dihydrolipoyl)lysine. Acetyl-CoA + Enzyme N6-(dihydrolipoyl)lysine <=> CoA + [Dihydrolipoyllysine-residue acetyltransferase] S-acetyldihydrolipoyllysine (R02569, EC 2.3.1.12). Catalysed by pyruvate dehydrogenase E2 component (dihydrolipoyllysine-residue acetyltransferase): DLAT (102461754).
  Alternative to steps 1-3: Pyruvate => Acetyl-CoA. Pyruvate + CoA + NAD+ <=> Acetyl-CoA + CO2 + NADH + H+ (R00209, EC 1.2.1.104). Catalysed by pyruvate dehydrogenase E1 component subunit alpha: PDHA1; pyruvate dehydrogenase E1 component subunit beta: PDHB; dihydrolipoyl dehydrogenase: DLD (102462504); pyruvate dehydrogenase E2 component (dihydrolipoyllysine-residue acetyltransferase): DLAT.
Step 4: Enzyme N6-(dihydrolipoyl)lysine <=> Enzyme N6-(lipoyl)lysine. Enzyme N6-(dihydrolipoyl)lysine + NAD+ <=> Enzyme N6-(lipoyl)lysine + NADH + H+ (R07618, EC 1.8.1.4). Catalysed by dihydrolipoyl dehydrogenase: DLD.

Further reactions
  alpha-D-Glucose <=> beta-D-Glucose (R01602, EC 5.1.3.3). Catalysed by aldose 1-epimerase: GALM (102462309).
  beta-D-Glucose => beta-D-Glucose 6-phosphate. ATP + beta-D-Glucose <=> ADP + beta-D-Glucose 6-phosphate (R01600, EC 2.7.1.1, 2.7.1.2). Catalysed by hexokinase: 102447192, HK1, 102451581; glucokinase: GCK.
  beta-D-Glucose <=> beta-D-Glucose 6-phosphate. beta-D-Glucose + ADP <=> beta-D-Glucose 6-phosphate + AMP (R09086, EC 2.7.1.147). Catalysed by ADP-dependent glucokinase: ADPGK.
  alpha-D-Glucose 6-phosphate => alpha-D-Glucose. alpha-D-Glucose 6-phosphate + H2O <=> alpha-D-Glucose + Orthophosphate (R01788, EC 3.1.3.9). Catalysed by glucose-6-phosphatase: 102443751, 102443987, G6PC2 (102461034), G6PC3 (106731647).
  alpha-D-Glucose 6-phosphate <=> beta-D-Glucose 6-phosphate (R02739, EC 5.3.1.9). Catalysed by glucose-6-phosphate isomerase: GPI.
  alpha-D-Glucose 6-phosphate <=> beta-D-Fructose 6-phosphate (R02740, EC 5.3.1.9). Catalysed by glucose-6-phosphate isomerase: GPI.
  3-Phospho-D-glyceroyl phosphate <=> 2,3-Bisphospho-D-glycerate (R01662, EC 5.4.2.4). Catalysed by bisphosphoglycerate/phosphoglycerate mutase: BPGM.
  2,3-Bisphospho-D-glycerate <=> 3-Phospho-D-glycerate. 2,3-Bisphospho-D-glycerate + Protein histidine <=> 3-Phospho-D-glycerate + Protein N(tau)-phospho-L-histidine (R01516, EC 5.4.2.11). Catalysed by bisphosphoglycerate/phosphoglycerate mutase: BPGM.
  2,3-Bisphospho-D-glycerate => 2-Phospho-D-glycerate. 2,3-Bisphospho-D-glycerate + H2O <=> 2-Phospho-D-glycerate + Orthophosphate (R09532, EC 3.1.3.80). Catalysed by multiple inositol-polyphosphate phosphatase / 2,3-bisphosphoglycerate 3-phosphatase: MINPP1 (102458605).
  Acetate => Acetyl-CoA. ATP + Acetate + CoA <=> AMP + Diphosphate + Acetyl-CoA (R00235, EC 6.2.1.1). Catalysed by acetyl-CoA synthetase: 102447912, ACSS1 (102449575), ACSS2 (102460410).
  Acetaldehyde <=> Acetate. Acetaldehyde + NAD+ + H2O <=> Acetate + NADH + H+ (R00710, EC 1.2.1.3). Catalysed by aldehyde dehydrogenase (NAD+): ALDH2 (102444584), ALDH3A2 (102458262); aldehyde dehydrogenase family 9 member A1: ALDH9A1 (102457679); aldehyde dehydrogenase family 7 member A1: ALDH7A1 (102458471).
  (S)-Lactate <=> Pyruvate. (S)-Lactate + NAD+ <=> Pyruvate + NADH + H+ (R00703, EC 1.1.1.27). Catalysed by L-lactate dehydrogenase: LDHB (102448979), LDH-A (102462542).
  Ethanol <=> Acetaldehyde. Ethanol + NADP+ <=> Acetaldehyde + NADPH + H+ (R00746, EC 1.1.1.2). Catalysed by alcohol dehydrogenase (NADP+): AKR1A1 (102453813).
  Ethanol <=> Acetaldehyde. Ethanol + NAD+ <=> Acetaldehyde + NADH + H+ (R00754, EC 1.1.1.1). Catalysed by S-(hydroxymethyl)glutathione dehydrogenase / alcohol dehydrogenase: 102463576; alcohol dehydrogenase 1/7: 102451983, 102452388; alcohol dehydrogenase 4: 102463832.
  D-Glucose 1-phosphate <=> alpha-D-Glucose 6-phosphate (R00959, EC 5.4.2.2). Catalysed by phosphoglucomutase: PGM1 (102456218); phosphoglucomutase / phosphopentomutase: PGM2 (102463751).

Name of this pathway: Glycolysis / Gluconeogenesis - Pelodiscus sinensis (Chinese soft-shelled turtle)
KEGG pathway pss00010
Class: Metabolism > Carbohydrate metabolism

Modules complete in this genome
  Glycolysis, core module involving three-carbon compounds (M00002)
  Gluconeogenesis, oxaloacetate => fructose-6P (M00003)
  Glycolysis (Embden-Meyerhof pathway), glucose => pyruvate (M00001)
  Pyruvate oxidation, pyruvate => acetyl-CoA (M00307)
